One subsystem of Gut microbiome atlas model msp_0130, a genome-scale metabolic model of Candidatus Gastranaerophilales bacterium x14 (metagenomic species pangenome msp_0130): 10 reactions.
The model file names no subsystems; reactions are grouped by the subsystem or pathway that their identifiers have in BiGG, VMH, KEGG or MetaCyc, so a group may be only a fragment of its pathway.

1. 5'-deoxy-5-fluorocytidine aminohydrolase, EC 3.5.4.5
   NH3 + Doxifluridine -> H2O + H+ + 5'-Deoxy-5-fluorocytidine  (cytosol)

2. 5'-deoxy-5-fluorouridine:phosphate deoxy-alpha-D-ribosyltransferase, EC 2.4.2.4
   Phosphate + H+ + Doxifluridine <-> 5-FU + 5-Deoxyribose-1-phosphate  (cytosol)

3. 5-fluorouridine:phosphate alpha-D-ribosyltransferase, EC 2.4.2.3
   Ribose 1-phosphate + 5-FU <-> Phosphate + H+ + 5-Fluorouridine  (cytosol)

4. ATP:5-fluorouridine 5'-phosphotransferase, EC 2.7.1.48
   ATP + 5-Fluorouridine <-> ADP + 5-Fluorouridine monophosphate  (cytosol)

5. 5-fluorodeoxyuridine:phosphate deoxy-alpha-D-ribosyltransferase, EC 2.4.2.4
   deoxyribose-1-phosphate + 5-FU <-> Phosphate + H+ + Floxuridine  (cytosol)

6. 6-thioinosine 5'-monophosphate:diphosphate, EC 2.4.2.8
   PRPP + Mercaptopurine <-> PPi + 6-Thioinosine 5'-monophosphate  (cytosol)

7. 6-thioinosine 5'-monophosphate:NAD+ oxidoreductase, EC 1.1.1.205
   H2O + NAD + 6-Thioinosine 5'-monophosphate <-> NADH + H+ + 6-Thioxanthine 5'-monophosphate  (cytosol)

8. 6-methylthiopurine 5'-monophosphate ribonucleotide:diphosphate, EC 2.4.2.8
   PRPP + 6-Methylmercaptopurine -> PPi + 6-Methylthioinosine-5'-monophosphate  (cytosol)

9. 6-thioguanosine monophosphate:diphosphate, EC 2.4.2.8
   PRPP + Thioguanine <-> PPi + 6-Thioguanosine monophosphate  (cytosol)

10. SN38 glucuronide glucuronosohydrolase, EC 3.2.1.31
   H2O + SN-38G -> Glucuronate + SN-38  (cytosol)

Subsystem: Drug metabolism - other enzymes